TCA cycle in Pseudothermotoga lettingae TMO

Genome GCF_000017865.1 (Thermotogota); 6 of 16 orthologous groups present.

- SucD, Succinyl-CoA synthetase, alpha subunit (COG0074; EC 6.2.1.5): TLET_RS07495 (WP_012003494.1, 278 aa)
- SucC, Succinyl-CoA synthetase, beta subunit (COG0045; EC 6.2.1.5): TLET_RS07490 (WP_028843879.1, 337 aa)
- SdhA, Succinate dehydrogenase, flavoprotein subunit (COG1053; EC 1.3.5.1): TLET_RS09650 (WP_012003909.1, 593 aa)
- TtdA, Fumarate hydratase class I, N-terminal domain (COG1951; EC 4.2.1.2): TLET_RS04710 (WP_012002965.1, 282 aa)
- FumA, Fumarate hydratase class I, C-terminal domain (COG1838; EC 4.2.1.2): TLET_RS04705 (WP_232504380.1, 158 aa), TLET_RS06935 (WP_012003388.1, 161 aa)
- Mdh, Malate dehydrogenase (COG0039; EC 1.1.1.37): TLET_RS06380 (WP_012003281.1, 312 aa)
Not found in this genome: GltA (COG0372), AcnA (COG1048), AcnB (COG1049), Icd (COG0538), IcdM (COG2838), LeuB (COG0473), SucA (COG0567), SdhB/FrdB (COG0479), FumC (COG0114), AllD (COG2055)
